Aminoacyl-tRNA biosynthesis - Curtobacterium citreum
KEGG pathway ccit00970
Organism: Curtobacterium citreum (Prokaryotes > Bacteria > Actinomycetota > Curtobacterium)
Derived from the reference map by orthology, which does not show that the pathway is active here.
Class: Genetic Information Processing > Translation

Reactions
- L-Tyrosine => L-Tyrosyl-tRNA(Tyr). ATP + L-Tyrosine + tRNA(Tyr) <=> AMP + Diphosphate + L-Tyrosyl-tRNA(Tyr) (R02918, EC 6.1.1.1). Catalysed by tyrosyl-tRNA synthetase: tyrS (QPK07_14270).
- L-Alanine => L-Alanyl-tRNA. ATP + L-Alanine + tRNA(Ala) <=> AMP + Diphosphate + L-Alanyl-tRNA (R03038, EC 6.1.1.7). Catalysed by alanyl-tRNA synthetase: alaS (QPK07_09290).
- L-Arginine => L-Arginyl-tRNA(Arg). ATP + L-Arginine + tRNA(Arg) <=> AMP + Diphosphate + L-Arginyl-tRNA(Arg) (R03646, EC 6.1.1.19). Catalysed by arginyl-tRNA synthetase: argS (QPK07_09570).
- L-Asparaginyl-tRNA(Asn) => L-Aspartyl-tRNA(Asn). L-Asparaginyl-tRNA(Asn) + L-Glutamate + Orthophosphate + ADP <=> L-Aspartyl-tRNA(Asn) + L-Glutamine + ATP + H2O (R04212, EC 6.3.5.6). Catalysed by aspartyl-tRNA(Asn)/glutamyl-tRNA(Gln) amidotransferase subunit A: gatA (QPK07_04730); aspartyl-tRNA(Asn)/glutamyl-tRNA(Gln) amidotransferase subunit B: gatB (QPK07_04735); aspartyl-tRNA(Asn)/glutamyl-tRNA(Gln) amidotransferase subunit C: gatC (QPK07_04725).
- L-Cysteine => L-Cysteinyl-tRNA(Cys). ATP + L-Cysteine + tRNA(Cys) <=> AMP + Diphosphate + L-Cysteinyl-tRNA(Cys) (R03650, EC 6.1.1.16). Catalysed by cysteinyl-tRNA synthetase: cysS (QPK07_14755).
- Glutaminyl-tRNA => L-Glutamyl-tRNA(Gln). Glutaminyl-tRNA + L-Glutamate + Orthophosphate + ADP <=> L-Glutamyl-tRNA(Gln) + L-Glutamine + ATP + H2O (R03905, EC 6.3.5.7). Catalysed by aspartyl-tRNA(Asn)/glutamyl-tRNA(Gln) amidotransferase subunit A: gatA; aspartyl-tRNA(Asn)/glutamyl-tRNA(Gln) amidotransferase subunit B: gatB; aspartyl-tRNA(Asn)/glutamyl-tRNA(Gln) amidotransferase subunit C: gatC.
- Glycine => Glycyl-tRNA(Gly). ATP + Glycine + tRNA(Gly) <=> AMP + Diphosphate + Glycyl-tRNA(Gly) (R03654, EC 6.1.1.14). Catalysed by glycyl-tRNA synthetase: QPK07_06955.
- L-Histidine => L-Histidyl-tRNA(His). ATP + L-Histidine + tRNA(His) <=> AMP + Diphosphate + L-Histidyl-tRNA(His) (R03655, EC 6.1.1.21). Catalysed by histidyl-tRNA synthetase: hisS (QPK07_03940).
- L-Isoleucine => L-Isoleucyl-tRNA(Ile). ATP + L-Isoleucine + tRNA(Ile) <=> AMP + Diphosphate + L-Isoleucyl-tRNA(Ile) (R03656, EC 6.1.1.5). Catalysed by isoleucyl-tRNA synthetase: ileS (QPK07_05260).
- L-Leucine => L-Leucyl-tRNA. ATP + L-Leucine + tRNA(Leu) <=> AMP + Diphosphate + L-Leucyl-tRNA (R03657, EC 6.1.1.4). Catalysed by leucyl-tRNA synthetase: leuS (QPK07_06815).
- L-Lysine => L-Lysyl-tRNA. ATP + L-Lysine + tRNA(Lys) <=> AMP + Diphosphate + L-Lysyl-tRNA (R03658, EC 6.1.1.6). Catalysed by lysyl-tRNA synthetase, class II: lysS (QPK07_00710).
- L-Methionine => L-Methionyl-tRNA. ATP + L-Methionine + tRNA(Met) <=> AMP + Diphosphate + L-Methionyl-tRNA (R03659, EC 6.1.1.10). Catalysed by methionyl-tRNA synthetase: metG (QPK07_13115).
- L-Methionyl-tRNA + 10-Formyltetrahydrofolate <=> Tetrahydrofolate + N-Formylmethionyl-tRNA (R03940, EC 2.1.2.9). Catalysed by methionyl-tRNA formyltransferase: QPK07_09165.
- L-Phenylalanine => L-Phenylalanyl-tRNA(Phe). ATP + L-Phenylalanine + tRNA(Phe) <=> AMP + Diphosphate + L-Phenylalanyl-tRNA(Phe) (R03660, EC 6.1.1.20). Catalysed by phenylalanyl-tRNA synthetase alpha chain: pheS (QPK07_14320); phenylalanyl-tRNA synthetase beta chain: pheT (QPK07_14315).
- L-Proline => L-Prolyl-tRNA(Pro). ATP + L-Proline + tRNA(Pro) <=> AMP + Diphosphate + L-Prolyl-tRNA(Pro) (R03661, EC 6.1.1.15). Catalysed by prolyl-tRNA synthetase: QPK07_09370.
- L-Serine => L-Seryl-tRNA(Ser). ATP + L-Serine + tRNA(Ser) <=> AMP + Diphosphate + L-Seryl-tRNA(Ser) (R03662, EC 6.1.1.11). Catalysed by seryl-tRNA synthetase: serS (QPK07_12960).
- L-Threonine => L-Threonyl-tRNA(Thr). ATP + L-Threonine + tRNA(Thr) <=> AMP + Diphosphate + L-Threonyl-tRNA(Thr) (R03663, EC 6.1.1.3). Catalysed by threonyl-tRNA synthetase: thrS (QPK07_08335).
- L-Tryptophan => L-Tryptophanyl-tRNA(Trp). ATP + L-Tryptophan + tRNA(Trp) <=> AMP + Diphosphate + L-Tryptophanyl-tRNA(Trp) (R03664, EC 6.1.1.2). Catalysed by tryptophanyl-tRNA synthetase: trpS (QPK07_11035).
- L-Valine => L-Valyl-tRNA(Val). ATP + L-Valine + tRNA(Val) <=> AMP + Diphosphate + L-Valyl-tRNA(Val) (R03665, EC 6.1.1.9). Catalysed by valyl-tRNA synthetase: valS (QPK07_05220).
- L-Glutamate => L-Glutamyl-tRNA(Glu). tRNA(Glu) + L-Glutamate + ATP <=> L-Glutamyl-tRNA(Glu) + Diphosphate + AMP (R05578, EC 6.1.1.17). Catalysed by glutamyl-tRNA synthetase: gltX (QPK07_10385).
- L-Serine => L-Seryl-tRNA(Sec). ATP + L-Serine + tRNA(Sec) <=> AMP + Diphosphate + L-Seryl-tRNA(Sec) (R08218, EC 6.1.1.11). Catalysed by seryl-tRNA synthetase: serS.

Other genes on the map
- QPK07_00050: tRNA-Ala [K14218]
- QPK07_05350: tRNA-Ala [K14218]
- QPK07_14380: tRNA-Ala [K14218]
- QPK07_04985: tRNA-Arg [K14219]
- QPK07_09580: tRNA-Arg [K14219]
- QPK07_12700: tRNA-Arg [K14219]
- QPK07_14595: tRNA-Arg [K14219]
- QPK07_07020: tRNA-Asn [K14220]
- QPK07_00595: tRNA-Asp [K14221]
- QPK07_08140: tRNA-Cys [K14222]
- QPK07_10375: tRNA-Gln [K14223]
- QPK07_00600: tRNA-Glu [K14224]
- QPK07_10295: tRNA-Glu [K14224]
- QPK07_10300: tRNA-Glu [K14224]
- QPK07_02140: tRNA-Gly [K14225]
- QPK07_05160: tRNA-Gly [K14225]
- QPK07_08135: tRNA-Gly [K14225]
- QPK07_08180: tRNA-Gly [K14225]
- QPK07_04935: tRNA-His [K14226]
- QPK07_00045: tRNA-Ile [K14227]
- QPK07_00115: tRNA-Leu [K14228]
- QPK07_03965: tRNA-Leu [K14228]
- QPK07_04695: tRNA-Leu [K14228]
- QPK07_08600: tRNA-Leu [K14228]
- QPK07_08960: tRNA-Leu [K14228]
- QPK07_10525: tRNA-Lys [K14229]
- QPK07_14950: tRNA-Lys [K14229]
- QPK07_04595: tRNA-Met [K14230]
- QPK07_07045: tRNA-Ile [K14230]
- QPK07_11420: tRNA-Met [K14230]
- QPK07_16935: tRNA-Met [K14230]
- QPK07_00590: tRNA-Phe [K14231]
- QPK07_05170: tRNA-Pro [K14232]
- QPK07_05805: tRNA-Pro [K14232]
- QPK07_11155: tRNA-Pro [K14232]
- QPK07_00790: tRNA-Ser [K14233]
- QPK07_11245: tRNA-Ser [K14233]
- QPK07_12795: tRNA-Ser [K14233]
- QPK07_12950: tRNA-Ser [K14233]
- QPK07_11085: tRNA-Thr [K14234]
- QPK07_11425: tRNA-Thr [K14234]
- QPK07_14700: tRNA-Thr [K14234]
- QPK07_11390: tRNA-Trp [K14235]
- QPK07_11440: tRNA-Tyr [K14236]
- QPK07_07170: tRNA-Val [K14237]
- QPK07_08130: tRNA-Val [K14237]
- QPK07_08145: tRNA-Val [K14237]
